# Histidine metabolism - Marivirga salinarum
KEGG pathway msaa00340
Organism: Marivirga salinarum (Prokaryotes > Bacteria > Bacteroidota > Marivirga)
Genes are placed on KEGG's reference pathway by orthology. The organism may not use every step.
Only part of this genome's gene assignments is listed here.
Class: Metabolism > Amino acid metabolism

[Histidine biosynthesis, PRPP => histidine (module M00026, complete in this genome)]
1) 5-Phospho-alpha-D-ribose 1-diphosphate <=> 1-(5-Phospho-D-ribosyl)-ATP. 1-(5-Phospho-D-ribosyl)-ATP + Diphosphate <=> ATP + 5-Phospho-alpha-D-ribose 1-diphosphate (R01071, EC 2.4.2.17). Catalysed by ATP phosphoribosyltransferase: hisG (QYS49_36060).
2) 1-(5-Phospho-D-ribosyl)-ATP => Phosphoribosyl-AMP. 1-(5-Phospho-D-ribosyl)-ATP + H2O <=> Phosphoribosyl-AMP + Diphosphate (R04035, EC 3.6.1.31). Catalysed by phosphoribosyl-AMP cyclohydrolase / phosphoribosyl-ATP pyrophosphohydrolase: hisIE (QYS49_12195).
3) Phosphoribosyl-AMP => 5-(5-Phospho-D-ribosylaminoformimino)-1-(5-phosphoribosyl)-imidazole-4-carboxamide. Phosphoribosyl-AMP + H2O <=> 5-(5-Phospho-D-ribosylaminoformimino)-1-(5-phosphoribosyl)-imidazole-4-carboxamide (R04037, EC 3.5.4.19). Catalysed by phosphoribosyl-AMP cyclohydrolase / phosphoribosyl-ATP pyrophosphohydrolase: hisIE.
4) 5-(5-Phospho-D-ribosylaminoformimino)-1-(5-phosphoribosyl)-imidazole-4-carboxamide => N-(5'-Phospho-D-1'-ribulosylformimino)-5-amino-1-(5''-phospho-D-ribosyl)-4-imidazolecarboxamide. Reaction R04640.
5) N-(5'-Phospho-D-1'-ribulosylformimino)-5-amino-1-(5''-phospho-D-ribosyl)-4-imidazolecarboxamide => D-erythro-1-(Imidazol-4-yl)glycerol 3-phosphate. N-(5'-Phospho-D-1'-ribulosylformimino)-5-amino-1-(5''-phospho-D-ribosyl)-4-imidazolecarboxamide + L-Glutamine <=> D-erythro-1-(Imidazol-4-yl)glycerol 3-phosphate + 1-(5'-Phosphoribosyl)-5-amino-4-imidazolecarboxamide + L-Glutamate (R04558, EC 4.3.2.10). Catalysed by imidazole glycerol-phosphate synthase subunit HisF: hisF (QYS49_12190); imidazole glycerol-phosphate synthase subunit HisH: hisH (QYS49_12180).
6) D-erythro-1-(Imidazol-4-yl)glycerol 3-phosphate => 3-(Imidazol-4-yl)-2-oxopropyl phosphate. D-erythro-1-(Imidazol-4-yl)glycerol 3-phosphate <=> 3-(Imidazol-4-yl)-2-oxopropyl phosphate + H2O (R03457, EC 4.2.1.19). Catalysed by imidazoleglycerol-phosphate dehydratase / histidinol-phosphatase: hisB (QYS49_13635).
7) 3-(Imidazol-4-yl)-2-oxopropyl phosphate <=> L-Histidinol phosphate. L-Histidinol phosphate + 2-Oxoglutarate <=> 3-(Imidazol-4-yl)-2-oxopropyl phosphate + L-Glutamate (R03243, EC 2.6.1.9). Catalysed by histidinol-phosphate aminotransferase: hisC (QYS49_36050).
8) L-Histidinol phosphate => L-Histidinol. L-Histidinol phosphate + H2O <=> L-Histidinol + Orthophosphate (R03013, EC 3.1.3.15). Catalysed by imidazoleglycerol-phosphate dehydratase / histidinol-phosphatase: hisB.
9) L-Histidinol => L-Histidinal. L-Histidinol + NAD+ <=> L-Histidinal + NADH + H+ (R03012, EC 1.1.1.23). Catalysed by histidinol dehydrogenase: hisD (QYS49_36055).
10) L-Histidinal => L-Histidine. L-Histidinal + H2O + NAD+ <=> L-Histidine + NADH + H+ (R01163, EC 1.1.1.23). Catalysed by histidinol dehydrogenase: hisD.

[Histidine degradation, histidine => N-formiminoglutamate => glutamate (module M00045, complete in this genome)]
1) L-Histidine => Urocanate. L-Histidine <=> Urocanate + Ammonia (R01168, EC 4.3.1.3). Catalysed by histidine ammonia-lyase: hutH (QYS49_34620).
2) Urocanate => 4-Imidazolone-5-propanoate. 4-Imidazolone-5-propanoate <=> Urocanate + H2O (R02914, EC 4.2.1.49). Catalysed by urocanate hydratase: hutU (QYS49_36155).
3) 4-Imidazolone-5-propanoate => N-Formimino-L-glutamate. 4-Imidazolone-5-propanoate + H2O <=> N-Formimino-L-glutamate (R02288, EC 3.5.2.7). Catalysed by imidazolonepropionase: hutI (QYS49_35565).
4) N-Formimino-L-glutamate => N-Formyl-L-glutamate. Reaction R02286.
5) N-Formyl-L-glutamate => L-Glutamate. Reaction R00525.

[Further reactions]
  L-Histidine => Hercynine. L-Histidine + 3 S-Adenosyl-L-methionine + H+ <=> Hercynine + 3 S-Adenosyl-L-homocysteine (R01169, EC 2.1.1.44). Catalysed by L-histidine Nalpha-methyltransferase: egtD (QYS49_39490).
  Imidazole-4-acetaldehyde => Imidazole-4-acetate. Imidazole-4-acetaldehyde + NAD+ + H2O <=> Imidazole-4-acetate + NADH + H+ (R04065, EC 1.2.1.3). Catalysed by aldehyde dehydrogenase (NAD+): QYS49_32715.

[Modules complete in this genome]
  Histidine biosynthesis, PRPP => histidine (M00026)
  Histidine degradation, histidine => N-formiminoglutamate => glutamate (M00045)
